Organism: Streptomyces alboflavus. Proteins placed by automatic annotation (unreviewed entries).

Sub-pathway: 2-hydroxy-3-oxobutyl phosphate from D-ribulose 5-phosphate
Step 1 of 1: 3,4-dihydroxy-2-butanone-4-phosphate synthase (EC 4.1.99.12); GTP cyclohydrolase II (EC 3.5.4.25). Genes: ribBA (SMD44_01473, A0A1Z1W6Q5)
  D-ribulose 5-phosphate = (2S)-2-hydroxy-3-oxobutyl phosphate + formate + H(+) [RHEA:18457]
  GTP + 4 H2O = 2,5-diamino-6-hydroxy-4-(5-phosphoribosylamino)-pyrimidine + formate + 2 phosphate + 3 H(+) [RHEA:23704]

Sub-pathway: 5-amino-6-(D-ribitylamino)uracil from GTP
Step 2 of 4: diaminohydroxyphosphoribosylaminopyrimidine deaminase (EC 3.5.4.26); 5-amino-6-(5-phosphoribosylamino)uracil reductase (EC 1.1.1.193). Genes: ribD (SMD44_01476, A0A1Z1W6M3)
  2,5-diamino-6-hydroxy-4-(5-phosphoribosylamino)-pyrimidine + H2O + H(+) = 5-amino-6-(5-phospho-D-ribosylamino)uracil + NH4(+) [RHEA:21868]
  5-amino-6-(5-phospho-D-ribitylamino)uracil + NADP(+) = 5-amino-6-(5-phospho-D-ribosylamino)uracil + NADPH + H(+) [RHEA:17845]

Sub-pathway: riboflavin from 2-hydroxy-3-oxobutyl phosphate and 5-amino-6-(D-ribitylamino)uracil
Step 1 of 2: 6,7-dimethyl-8-ribityllumazine synthase (EC 2.5.1.78). Genes: ribH (SMD44_01472, A0A1Z1W6L0)
  (2S)-2-hydroxy-3-oxobutyl phosphate + 5-amino-6-(D-ribitylamino)uracil = 6,7-dimethyl-8-(1-D-ribityl)lumazine + phosphate + 2 H2O + H(+) [RHEA:26152]

Pathway: riboflavin biosynthesis (cofactor biosynthesis) in Streptomyces alboflavus.
